DNA replication in Sphingomonas montanisoli

Class: Genetic information processing. Proteins placed by automatic annotation (unreviewed entries).

Member: ribonucleoside-diphosphate reductase (EC 1.17.4.1). Genes: FYJ91_18100 (A0A5D9C169), FYJ91_18110 (A0A5D9C5A0)
  a 2'-deoxyribonucleoside 5'-diphosphate + [thioredoxin]-disulfide + H2O = a ribonucleoside 5'-diphosphate + [thioredoxin]-dithiol [RHEA:23252]
